Pentose phosphate pathway in Gudongella oleilytica
Subsystem of Gudongella_oleilytica_strain_W6 (FreilichLab/Supplementary_methanogenesis), a genome-scale metabolic model of Gudongella oleilytica. It holds 9 reactions and 6 genes.
The model file names no subsystems; reactions are grouped by the subsystem or pathway that their identifiers have in BiGG, VMH, KEGG or MetaCyc, so a group may be only a fragment of its pathway.

- Ribose 1-phosphate ⇌ ribose-5-phosphate in the cytosol_0. D-Ribose 1,5-phosphomutase (EC 5.4.2.2, 5.4.2.7), encoded by fig_6666666_941699_peg_324.
- Glyceraldehyde3-phosphate + Sedoheptulose7-phosphate ⇌ ribose-5-phosphate + D-Xylulose5-phosphate in the cytosol_0. Sedoheptulose 7 phosphate D glyceraldehyde 3 phosphate glycolaldehyde transferase (EC 2.2.1.1), encoded by fig_6666666_941699_peg_796.
- ATP + ribose-5-phosphate ⇌ AMP + PRPP in the cytosol_0. ATP D ribose 5 phosphate diphosphotransferase (EC 2.7.6.1), encoded by fig_6666666_941699_peg_1878.
- ATP + D-Ribose ⇌ ribose-5-phosphate + ADP in the cytosol_0. ATP:D-ribose 5-phosphotransferase (EC 2.7.1.15), encoded by fig_6666666_941699_peg_419.
- D-Ribulose5-phosphate ⇌ D-Xylulose5-phosphate in the cytosol_0. D-Ribulose-5-phosphate 3-epimerase (EC 5.1.3.1), encoded by fig_6666666_941699_peg_1101.
- D-Ribulose5-phosphate → ribose-5-phosphate in the cytosol_0. D ribose 5 phosphate aldose ketose isomerase (EC 5.3.1.6), no gene assigned.
- deoxyribose-1-phosphate ⇌ deoxyribose-5-phosphate in the cytosol_0. 2-Deoxy-D-ribose 1-phosphate 1,5-phosphomutase (EC 5.4.2.7), encoded by fig_6666666_941699_peg_324.
- ADP + deoxyribose-5-phosphate ⇌ ATP + Thyminose in the cytosol_0. Deoxyribokinase (EC 2.7.1.15), encoded by fig_6666666_941699_peg_419.
- deoxyribose-5-phosphate ⇌ Glyceraldehyde3-phosphate + Acetaldehyde in the cytosol_0. 2 deoxy D ribose 5 phosphate acetaldehyde lyase D glyceraldehyde 3 phosphate forming (EC 4.1.2.4), encoded by fig_6666666_941699_peg_1285.

Genes: fig_6666666_941699_peg_419, fig_6666666_941699_peg_324, fig_6666666_941699_peg_1101, fig_6666666_941699_peg_796, fig_6666666_941699_peg_1878, fig_6666666_941699_peg_1285